EMBL GEMs Nocardia jejuensis NBRC 103114: Reactions with no subsystem
Organism: Nocardia jejuensis NBRC 103114
17 reactions and 13 genes.

reaction | equation | compartment | EC | gene rule | PMID
CMLDC: 4 carboxymuconolactone decarboxylase | 4-Carboxymuconolactone -> CO2 + H+ + 5-Oxo-4,5-dihydrofuran-2-acetate | cytosol | 4.1.1.44 | WP_067700354.1 or WP_067701059.1 | -
CYSLY3: Cysteine lyase (nadph) | L-Cysteine + H+ + NADPH -> L-Alanine + Hydrogen sulfide + NADP+ | cytosol | - | WP_067698016.1 | -
Growth: Biomass reaction | 0.000215957 10-Formyltetrahydrofolate + 0.497466 L-Alanine + 0.000215957 S-Adenosyl-L-methionine + 0.286451 L-Arginine + 0.233442 L-Asparagine + 0.233442 L-Aspartate + 52.4155 ATP + 0.00504062 Calcium + 0.00504062 Chloride + 0.000557809 CoA + 9.68419e-05 Co2+ + 0.129292 CTP + 0.000686609 Cu2+ + 0.0886878 L-Cysteine + 0.0253397 DATP + 0.0261638 DCTP + 0.0261638 DGTP + 0.0253397 DTTP + 0.000215957 FAD + 0.00650293 Fe2+ + 0.00756142 Fe3+ + 0.254849 L-Glutamine + 0.254849 L-Glutamate + 0.59329 Glycine + 0.208303 GTP + 47.0666 H2O + 0.0917461 L-Histidine + 0.281354 L-Isoleucine + 0.189029 Potassium + 0.436303 L-Leucine + 0.332324 L-Lysine + 0.148832 L-Methionine + 0.00840103 Magnesium + 0.000215957 5,10-Methylenetetrahydrofolate + 0.000669178 Mn2+ + 9.68419e-05 Menaquinol 8 + 0.00177318 NAD+ + 0.000432883 NADP+ + 0.179414 L-Phenylalanine + 0.214074 L-Proline + 0.000215957 Pyridoxal 5'-phosphate + 0.000215957 Riboflavin + 0.208977 L-Serine + 0.004201 Sulfate + 0.000215957 5,6,7,8-Tetrahydrofolate + 0.000215957 Thiamine diphosphate + 0.245675 L-Threonine + 0.0550478 L-Tryptophan + 0.133541 L-Tyrosine + 0.0968419 Undecaprenyl-diphospho-N-acetylmuramoyl-(N-acetylglucosamine)-L-ala-D-glu-meso-2,6-diaminopimeloyl-D-ala-D-ala + 0.139553 UTP + 0.409798 L-Valine + 0.000330231 Zinc -> 52.2462 ADP + 52.2462 H+ + 52.242 Phosphate + 0.749462 Diphosphate | cytosol | - | - | -
CYSS2 | O-Acetyl-L-serine + Thiosulfate -> Acetate + S-Sulfo-L-cysteine | cytosol | 2.5.1.47 | WP_067687423.1 | -
ECOAH5_2: 3 hydroxyacyl CoA dehydratase  3 hydroxydodecanoyl CoA | (S)-3-Hydroxydodecanoyl-CoA <-> H2O + Trans Dodec 2 enoyl CoA | cytosol | - | WP_067693808.1 or WP_067703949.1 | -
KARA1i: Acetohydroxy acid isomeroreductase | (S)-2-Acetolactate + H+ + NADPH -> (R)-2,3-Dihydroxy-3-methylbutanoate + NADP+ | cytosol | 1.1.1.86 | WP_067692573.1 | -
KAT2: 3-ketoacyl-CoA thiolase | 3-Oxohexanoyl-CoA + CoA -> Acetyl-CoA + Butanoyl-CoA | cytosol | 2.3.1.9 | WP_067687837.1 or WP_067693716.1 | -
HMGCOASi: Hydroxymethylglutaryl CoA synthase (ir) | Acetoacetyl-CoA + Acetyl-CoA + H2O -> CoA + H+ + Hydroxymethylglutaryl CoA | cytosol | 2.3.3.10 | - | -
KAT3: 3-ketoacyl-CoA thiolase | 3-Oxooctanoyl-CoA + CoA -> Acetyl-CoA + Hexanoyl-CoA (n-C6:0CoA) | cytosol | 2.3.1.9 | WP_067687837.1 or WP_067693716.1 | -
KAT4: 3-ketoacyl-CoA thiolase | 3-Oxodecanoyl-CoA + CoA -> Acetyl-CoA + Octanoyl-CoA (n-C8:0CoA) | cytosol | 2.3.1.9 | WP_067687837.1 or WP_067693716.1 | -
KAT5: 3-ketoacyl-CoA thiolase | 3-Oxododecanoyl-CoA + CoA -> Acetyl-CoA + Decanoyl-CoA (n-C10:0CoA) | cytosol | 2.3.1.9 | WP_067687837.1 or WP_067693716.1 | -
KAT6: 3-ketoacyl-CoA thiolase | 3-Oxotetradecanoyl-CoA + CoA -> Acetyl-CoA + Dodecanoyl-CoA (n-C12:0CoA) | cytosol | 2.3.1.9 | WP_067687837.1 or WP_067693716.1 | -
KAT7: 3-ketoacyl-CoA thiolase | 3-Oxohexadecanoyl-CoA + CoA -> Acetyl-CoA + Tetradecanoyl-CoA (n-C14:0CoA) | cytosol | 2.3.1.9 | WP_067687837.1 or WP_067693716.1 | -
NCTPPRT: Nicotinate phosphoribosyltransferase | Nicotinate D-ribonucleotide + Diphosphate <-> H+ + Nicotinate + 5-Phospho-alpha-D-ribose 1-diphosphate | cytosol | - | WP_067701817.1 | -
PGM_1: Phosphoglycerate mutase | 3-Phospho-D-glycerate <-> D-Glycerate 2-phosphate | cytosol | 5.4.2.12 | WP_067692887.1 | -
PPGKr | D-Glucose 6-phosphate + H2O -> D-Glucose + Phosphate | cytosol | 3.1.3.9 | WP_067700489.1 | -
PPTHpp: Phosphonate hydrogenase (periplasm) | H2O + Phosphonate -> H2 + Phosphate | periplasm | - | WP_084477664.1 | -